Glycolysis in Duganella fentianensis

Class: Carbohydrate degradation. Proteins placed by automatic annotation (unreviewed entries).

Sub-pathway: D-glyceraldehyde 3-phosphate and glycerone phosphate from D-glucose
Step 2 of 4: glucose-6-phosphate isomerase (EC 5.3.1.9). Genes: pgi (GTP23_04285, A0A845I0N8)
  alpha-D-glucose 6-phosphate = beta-D-fructose 6-phosphate [RHEA:11816]
Step 3 of 4: diphosphate--fructose-6-phosphate 1-phosphotransferase (EC 2.7.1.90). Genes: pfp (GTP23_01075, A0A845HYV5)
  beta-D-fructose 6-phosphate + diphosphate = beta-D-fructose 1,6-bisphosphate + phosphate + H(+) [RHEA:13613]
Step 4 of 4: fructose-bisphosphate aldolase (EC 4.1.2.13). Genes: GTP23_01190 (A0A845HVY5)
  beta-D-fructose 1,6-bisphosphate = D-glyceraldehyde 3-phosphate + dihydroxyacetone phosphate [RHEA:14729]

Sub-pathway: D-glyceraldehyde 3-phosphate from glycerone phosphate
Step 1 of 1: triose-phosphate isomerase (EC 5.3.1.1). Genes: tpiA (GTP23_08955, A0A845HVZ3)
  D-glyceraldehyde 3-phosphate = dihydroxyacetone phosphate [RHEA:18585]

Sub-pathway: pyruvate from D-glyceraldehyde 3-phosphate
Step 2 of 5: phosphoglycerate kinase (EC 2.7.2.3). Genes: pgk (GTP23_01180, A0A845HRZ4)
  (2R)-3-phosphoglycerate + ATP = (2R)-3-phospho-glyceroyl phosphate + ADP [RHEA:14801]
Step 3 of 5: phosphoglycerate mutase (2,3-diphosphoglycerate-dependent) (EC 5.4.2.11); phosphoglycerate mutase (2,3-diphosphoglycerate-independent) (EC 5.4.2.12). Genes: gpmA (GTP23_15300, A0A845I3G8)
  (2R)-2-phosphoglycerate = (2R)-3-phosphoglycerate [RHEA:15901]
Step 4 of 5: phosphopyruvate hydratase (EC 4.2.1.11). Genes: eno (GTP23_04500, A0A845HXT4)
  (2R)-2-phosphoglycerate = phosphoenolpyruvate + H2O [RHEA:10164]
Step 5 of 5: pyruvate kinase (EC 2.7.1.40). Genes: pyk (GTP23_01185, A0A845HRR6)
  pyruvate + ATP = phosphoenolpyruvate + ADP + H(+) [RHEA:18157]
